Lipoprotein biosynthesis (signal peptide cleavage) in Chloroherpeton thalassium ATCC 35110

Class: Protein modification. Proteins placed by automatic annotation (unreviewed entries).

Other members. Genes: lspA (Ctha_1607, B3QSL8)
